L-lysine degradation via saccharopine pathway in Taeniopygia guttata

Class: Amino-acid degradation. Proteins placed by automatic annotation (unreviewed entries).

Sub-pathway: glutaryl-CoA from L-lysine
Step 1 of 6: saccharopine dehydrogenase (NADP(+), L-lysine-forming) (EC 1.5.1.8); saccharopine dehydrogenase (NAD(+), L-glutamate-forming) (EC 1.5.1.9). Genes: AASS (H0Z277)
  L-saccharopine + NADP(+) + H2O = L-lysine + 2-oxoglutarate + NADPH + H(+) [RHEA:19373]
  L-saccharopine + NAD(+) + H2O = (S)-2-amino-6-oxohexanoate + L-glutamate + NADH + H(+) [RHEA:24520]

Not placed at a step:
Other members. Genes: DLST (H0ZPL6)
